Transferases: glycosyltransferases (EC 2.4) in the metabolic network rhea_GEOMG of Geobacter metallireducens (strain ATCC 53774 / DSM 7210 / GS-15)

- nicotinate-nucleotide--dimethylbenzimidazole phosphoribosyltransferase: nicotinate beta-D-ribonucleotide + 5,6-dimethylbenzimidazole <=> alpha-ribazole 5'-phosphate + H(+) + nicotinate [generic compartment 1]. Genes: Gmet_0467. EC 2.4.2.21
- purine-nucleoside phosphorylase: alpha-D-ribose 1-phosphate + hypoxanthine <=> inosine + phosphate [generic compartment 1]. Genes: Gmet_1778. EC 2.4.2.1
- purine-nucleoside phosphorylase: alpha-D-ribose 1-phosphate + adenine <=> adenosine + phosphate [generic compartment 1]. Genes: Gmet_1778. EC 2.4.2.1
- purine-nucleoside phosphorylase: alpha-D-ribose 1-phosphate + guanine <=> guanosine + phosphate [generic compartment 1]. Genes: Gmet_1778. EC 2.4.2.1
- ATP phosphoribosyltransferase: diphosphate + 1-(5-phospho-beta-D-ribosyl)-ATP <=> 5-phospho-alpha-D-ribose 1-diphosphate + ATP [generic compartment 1]. Genes: Gmet_0383. EC 2.4.2.17
- starch synthase: [(1->4)-alpha-D-glucosyl](n) + ADP-alpha-D-glucose <=> [(1->4)-alpha-D-glucosyl](n+1) + ADP [generic compartment 1]. Genes: Gmet_0707 or Gmet_3175. EC 2.4.1.21
- purine-nucleoside phosphorylase: alpha-D-ribose 1-phosphate + a purine nucleobase <=> a purine D-ribonucleoside + phosphate [generic compartment 1]. Genes: Gmet_1778. EC 2.4.2.1
- peptidoglycan glycosyltransferase: [GlcNAc-(1->4)-Mur2Ac(oyl-L-Ala-gamma-D-Glu-L-Lys-D-Ala-D-Ala)](n)-di-trans,octa-cis-undecaprenyl diphosphate + beta-D-GlcNAc-(1->4)-Mur2Ac(oyl-L-Ala-gamma-D-Glu-L-Lys-D-Ala-D-Ala)-di-trans,octa-cis-undecaprenyl diphosphate <=> [GlcNAc-(1->4)-Mur2Ac(oyl-L-Ala-gamma-D-Glu-L-Lys-D-Ala-D-Ala)](n+1)-di-trans,octa-cis-undecaprenyl diphosphate + di-trans,octa-cis-undecaprenyl diphosphate [generic compartment 1]. Genes: Gmet_0411. EC 2.4.99.28
- S-adenosylmethionine:tRNA ribosyltransferase-isomerase: 7-aminomethyl-7-carbaguanosine(34) in tRNA + S-adenosyl-L-methionine <=> epoxyqueuosine(34) in tRNA + adenine + L-methionine [generic compartment 1]. Genes: Gmet_0851. EC 2.4.99.17
- purine-nucleoside phosphorylase: alpha-D-ribose 1-phosphate + xanthine <=> xanthosine + phosphate [generic compartment 1]. Genes: Gmet_1778. EC 2.4.2.1
- pyrimidine-nucleoside phosphorylase: alpha-D-ribose 1-phosphate + cytosine <=> cytidine + phosphate [generic compartment 1]. Genes: Gmet_1778. EC 2.4.2.2
- adenine phosphoribosyltransferase: diphosphate + AMP <=> 5-phospho-alpha-D-ribose 1-diphosphate + adenine [generic compartment 1]. Genes: Gmet_1422. EC 2.4.2.7
- anthranilate phosphoribosyltransferase: diphosphate + N-(5-phospho-beta-D-ribosyl)anthranilate <=> 5-phospho-alpha-D-ribose 1-diphosphate + anthranilate [generic compartment 1]. Genes: Gmet_2495. EC 2.4.2.18
- pyrimidine-nucleoside phosphorylase: uridine + phosphate <=> alpha-D-ribose 1-phosphate + uracil [generic compartment 1]. Genes: Gmet_1778. EC 2.4.2.2
- pyrimidine-nucleoside phosphorylase: 2-deoxy-alpha-D-ribose 1-phosphate + thymine <=> thymidine + phosphate [generic compartment 1]. Genes: Gmet_1778. EC 2.4.2.2
- undecaprenyldiphospho-muramoylpentapeptide beta-N-acetylglucosaminyltransferase: UDP + di-trans,octa-cis-undecaprenyl diphospho-[N-acetyl-alpha-D-glucosaminyl-(1->4)]-N-acetyl-alpha-D-muramoyl-L-alanyl-D-glutamyl-meso-2,6-diaminopimeloyl-D-alanyl-D-alanine + H(+) <=> UDP-N-acetyl-alpha-D-glucosamine + di-trans,octa-cis-undecaprenyl diphospho-N-acetyl-alpha-D-muramoyl-L-alanyl-D-glutamyl-meso-2,6-diaminopimeloyl-D-alanyl-D-alanine [generic compartment 1]. Genes: Gmet_0412. EC 2.4.1.227
- lipid-A-disaccharide synthase: UDP + a lipid A disaccharide <=> a lipid X + a UDP-2-N,3-O-bis[(3R)-3-hydroxyacyl]-alpha-D-glucosamine [generic compartment 1]. Genes: Gmet_2350. EC 2.4.1.182
